UMP biosynthesis via salvage pathway in Parahoeflea halophila

Class: Pyrimidine metabolism. Proteins placed by automatic annotation (unreviewed entries).

Sub-pathway: UMP from uracil
Step 1 of 1: uracil phosphoribosyltransferase (EC 2.4.2.9). Genes: upp (SAMN05877838_1977, A0A286IAH3)
  UMP + diphosphate = 5-phospho-alpha-D-ribose 1-diphosphate + uracil [RHEA:13017]
